EMBL GEMs Haemophilus haemoglobinophilus CCUG 3714: Valine, leucine, and isoleucine metabolism
Organism: Haemophilus haemoglobinophilus CCUG 3714
18 reactions and 12 genes.
The model file names no subsystems; reactions are grouped by the subsystem or pathway that their identifiers have in BiGG, VMH, KEGG or MetaCyc, so a group may be only a fragment of its pathway.

- H2O + (S)-3-Hydroxyisobutyryl-CoA → CoA + H+ + 3-Hydroxy-2-methylpropanoate in the cytosol. 3-hydroxyisobutyryl-CoA hydrolase (EC 3.1.2.4), no gene assigned.
- NAD+ + 3-Hydroxy-2-methylpropanoate → H+ + NADH + (S)-Methylmalonate semialdehyde in the cytosol. 3-hydroxyisobutyrate dehydrogenase (EC 1.1.1.35), encoded by WP_078218483.1.
- H+ + 2 Pyruvate → (S)-2-Acetolactate + CO2 in the cytosol. Acetolactate synthase (EC 2.2.1.6), encoded by WP_078217936.1 and WP_078217937.1.
- (R)-2,3-Dihydroxy-3-methylbutanoate + NADP+ ⇌ (S)-2-Acetolactate + H+ + NADPH in the cytosol. Ketol-acid reductoisomerase (2,3-dihydroxy-3-methylbutanoate) (EC 1.1.1.86), encoded by WP_078218491.1.
- O2 + 2 Isobutyryl-CoA → 2 H2O + 2 2-Methylprop-2-enoyl-CoA in the cytosol. Acyl CoA dehydrogenase  isobutyryl CoA (EC 1.3.99.2), no gene assigned.
- (R)-2,3-Dihydroxy-3-methylbutanoate → 3-Methyl-2-oxobutanoate + H2O in the cytosol. Dihydroxy-acid dehydratase (2,3-dihydroxy-3-methylbutanoate) (EC 4.2.1.9), encoded by WP_078217946.1.
- 3-Methyl-2-oxobutanoate + Acetyl-CoA + H2O → 3-Carboxy-3-hydroxy-4-methylpentanoate + CoA + H+ in the cytosol. 2-isopropylmalate synthase (EC 2.3.3.13), encoded by WP_078217872.1.
- 2-Isopropylmaleate + H2O ⇌ 3-Carboxy-3-hydroxy-4-methylpentanoate in the cytosol. 2-isopropylmalate hydratase (EC 4.2.1.33), encoded by WP_078217874.1 and WP_078217875.1.
- 2-Oxoglutarate + L-Valine ⇌ 3-Methyl-2-oxobutanoate + L-Glutamate in the cytosol. Valine transaminase (EC 2.6.1.6), encoded by WP_078218942.1.
- 2-Oxoglutarate + L-Isoleucine ⇌ (S)-3-Methyl-2-oxopentanoate + L-Glutamate in the cytosol. Isoleucine transaminase (EC 2.6.1.42), encoded by WP_078218942.1.
- 2-Oxoglutarate + L-Leucine ⇌ 4-Methyl-2-oxopentanoate + L-Glutamate in the cytosol. Leucine transaminase (EC 2.6.1.67), encoded by WP_078218942.1.
- 3-Carboxy-2-hydroxy-4-methylpentanoate + NAD+ → 3-Carboxy-4-methyl-2-oxopentanoate + H+ + NADH in the cytosol. 3-isopropylmalate dehydrogenase (EC 1.1.1.85), encoded by WP_078217873.1.
- 3-Carboxy-4-methyl-2-oxopentanoate + H+ → 4-Methyl-2-oxopentanoate + CO2 in the cytosol. 2-Oxo-4-methyl-3-carboxypentanoate decarboxylation (EC 1.1.1.85), encoded by WP_078217873.1 (can also be spontaneous).
- 3-Carboxy-2-hydroxy-4-methylpentanoate ⇌ 2-Isopropylmaleate + H2O in the cytosol. 3-isopropylmalate dehydratase (EC 4.2.1.33), encoded by WP_078217874.1 and WP_078217875.1.
- L-Threonine → 2-Oxobutanoate + Ammonium in the cytosol. L-threonine deaminase (EC 4.3.1.19), encoded by WP_078217804.1 or WP_078217947.1.
- 2-Oxobutanoate + H+ + Pyruvate → (S)-2-Aceto-2-hydroxybutanoate + CO2 in the cytosol. 2-aceto-2-hydroxybutanoate synthase (EC 2.2.1.6), no gene assigned.
- (S)-2-Aceto-2-hydroxybutanoate + H+ + NADPH ⇌ (R)-2,3-Dihydroxy-3-methylpentanoate + NADP+ in the cytosol. Ketol-acid reductoisomerase (2-Acetolactate) (EC 1.1.1.86), encoded by WP_078218491.1.
- (R)-2,3-Dihydroxy-3-methylpentanoate → (S)-3-Methyl-2-oxopentanoate + H2O in the cytosol. Dihydroxy-acid dehydratase (2,3-dihydroxy-3-methylpentanoate) (EC 4.2.1.9), encoded by WP_078217946.1.